Beta-ketoadipate pathway in Pseudideonella sakaiensis

Class: Aromatic compound metabolism. Proteins placed by automatic annotation (unreviewed entries).

Sub-pathway: 5-oxo-4,5-dihydro-2-furylacetate from catechol
Step 3 of 3: muconolactone Delta-isomerase (EC 5.3.3.4). Genes: ISF6_4495 (A0A0K8NWK0)
  (S)-muconolactone = (4,5-dihydro-5-oxofuran-2-yl)-acetate [RHEA:12348]
